Pathway: Methane metabolism - Streptococcus gwangjuensis
KEGG pathway sgw00680
Organism: Streptococcus gwangjuensis (Prokaryotes > Bacteria > Bacilli > Streptococcus)
Genes are placed on KEGG's reference pathway by orthology. The organism may not use every step.
Class: Metabolism > Energy metabolism

Formaldehyde assimilation, ribulose monophosphate pathway (module M00345, partly present)
1. D-Ribulose 5-phosphate + Formaldehyde => D-arabino-Hex-3-ulose 6-phosphate. Reaction R05338. No gene is listed for this step.
2. D-arabino-Hex-3-ulose 6-phosphate => D-Fructose 6-phosphate. Reaction R05339. No gene is listed for this step.
3. D-Fructose 6-phosphate => D-Fructose 1,6-bisphosphate. ATP + D-Fructose 6-phosphate <=> ADP + D-Fructose 1,6-bisphosphate (R00756, EC 2.7.1.11). Catalysed by 6-phosphofructokinase 1: pfkA (D7D53_03500).
4. D-Fructose 1,6-bisphosphate <=> D-Glyceraldehyde 3-phosphate. D-Fructose 1,6-bisphosphate <=> Glycerone phosphate + D-Glyceraldehyde 3-phosphate (R01068, EC 4.1.2.13). Catalysed by fructose-bisphosphate aldolase, class II: D7D53_01655.

Further reactions
* Glycine => L-Serine. 5,10-Methylenetetrahydrofolate + Glycine + H2O <=> Tetrahydrofolate + L-Serine (R00945, EC 2.1.2.1). Catalysed by glycine hydroxymethyltransferase: D7D53_04500, D7D53_04545.
* 2-Phospho-D-glycerate <=> Phosphoenolpyruvate. 2-Phospho-D-glycerate <=> Phosphoenolpyruvate + H2O (R00658, EC 4.2.1.11). Catalysed by enolase 1/2/3: D7D53_03980.
* Phosphoenolpyruvate => Oxaloacetate. Orthophosphate + Oxaloacetate <=> H2O + Phosphoenolpyruvate + CO2 (R00345, EC 4.1.1.31). Catalysed by phosphoenolpyruvate carboxylase: D7D53_03420.
* Acetate <=> Acetyl phosphate. ATP + Acetate <=> ADP + Acetyl phosphate (R00315, EC 2.7.2.1). Catalysed by acetate kinase: D7D53_08300.
* Acetyl phosphate <=> Acetyl-CoA. Acetyl-CoA + Orthophosphate <=> CoA + Acetyl phosphate (R00230, EC 2.3.1.8). Catalysed by phosphate acetyltransferase: pta (D7D53_03870).
* O-Phospho-L-serine => L-Serine. O-Phospho-L-serine + H2O <=> L-Serine + Orthophosphate (R00582, EC 3.1.3.3). Catalysed by phosphoserine phosphatase: serB (D7D53_03965).
* L-Serine => 5,10-Methylenetetrahydromethanopterin. L-Serine + 5,6,7,8-Tetrahydromethanopterin <=> 5,10-Methylenetetrahydromethanopterin + Glycine + H2O (R09099, EC 2.1.2.1). Catalysed by glycine hydroxymethyltransferase: D7D53_04500, D7D53_04545.
* 2-Phospho-D-glycerate <=> 3-Phospho-D-glycerate (R01518, EC 5.4.2.11). Catalysed by 2,3-bisphosphoglycerate-dependent phosphoglycerate mutase: D7D53_01675, D7D53_06070.
